A KEGG organism pathway
Organism: Chelonoidis abingdonii (Abingdon island giant tortoise) (Eukaryotes > Animals > Reptiles > Testudines)
Projected from a reference pathway through KEGG orthologs, so not all of it need apply to this organism.

Reaction sequence 1:
(1) Acetyl-[acyl-carrier protein] + Malonyl-[acyl-carrier protein] => Acetoacetyl-[acp]. Acetyl-[acyl-carrier protein] + Malonyl-[acyl-carrier protein] <=> Acetoacetyl-[acp] + CO2 + Acyl-carrier protein (R04355, EC 2.3.1.179, 2.3.1.85). Catalysed by fatty acid synthase, animal type: FASN (116815831); 3-oxoacyl-[acyl-carrier-protein] synthase II: OXSM (116817674).
(2) Acetoacetyl-[acp] <=> (3R)-3-Hydroxybutanoyl-[acyl-carrier protein]. (3R)-3-Hydroxybutanoyl-[acyl-carrier protein] + NADP+ <=> Acetoacetyl-[acp] + NADPH + H+ (R04533, EC 2.3.1.85, 1.1.1.-). Catalysed by fatty acid synthase, animal type: FASN; carbonyl reductase 4 / 3-oxoacyl-[acyl-carrier protein] reductase beta subunit: CBR4 (116838455).
(3) (3R)-3-Hydroxybutanoyl-[acyl-carrier protein] <=> But-2-enoyl-[acyl-carrier protein]. (3R)-3-Hydroxybutanoyl-[acyl-carrier protein] <=> But-2-enoyl-[acyl-carrier protein] + H2O (R04428, EC 2.3.1.85, 4.2.1.-). Catalysed by fatty acid synthase, animal type: FASN; 3-hydroxyacyl-thioester dehydratase, animal type: HTD2 (116825644).
(4) But-2-enoyl-[acyl-carrier protein] <=> Butyryl-[acp]. Butyryl-[acp] + NADP+ <=> But-2-enoyl-[acyl-carrier protein] + NADPH + H+ (R04430, EC 2.3.1.85, 1.3.1.-). Catalysed by fatty acid synthase, animal type: FASN; mitochondrial enoyl-[acyl-carrier protein] reductase / trans-2-enoyl-CoA reductase: MECR (116837927).
(5) Butyryl-[acp] + Malonyl-[acyl-carrier protein] => 3-Oxohexanoyl-[acp]. Butyryl-[acp] + Malonyl-[acyl-carrier protein] <=> 3-Oxohexanoyl-[acp] + CO2 + Acyl-carrier protein (R04952, EC 2.3.1.179, 2.3.1.85). Catalysed by fatty acid synthase, animal type: FASN; 3-oxoacyl-[acyl-carrier-protein] synthase II: OXSM.
(6) 3-Oxohexanoyl-[acp] <=> (3R)-3-Hydroxyhexanoyl-[acyl-carrier protein]. (3R)-3-Hydroxyhexanoyl-[acyl-carrier protein] + NADP+ <=> 3-Oxohexanoyl-[acp] + NADPH + H+ (R04953, EC 2.3.1.85, 1.1.1.-). Catalysed by fatty acid synthase, animal type: FASN; carbonyl reductase 4 / 3-oxoacyl-[acyl-carrier protein] reductase beta subunit: CBR4.
(7) (3R)-3-Hydroxyhexanoyl-[acyl-carrier protein] <=> trans-Hex-2-enoyl-[acp]. (3R)-3-Hydroxyhexanoyl-[acyl-carrier protein] <=> trans-Hex-2-enoyl-[acp] + H2O (R04954, EC 2.3.1.85, 4.2.1.-). Catalysed by fatty acid synthase, animal type: FASN; 3-hydroxyacyl-thioester dehydratase, animal type: HTD2.
(8) trans-Hex-2-enoyl-[acp] <=> Hexanoyl-[acp]. Hexanoyl-[acp] + NADP+ <=> trans-Hex-2-enoyl-[acp] + NADPH + H+ (R04956, EC 2.3.1.85, 1.3.1.-). Catalysed by fatty acid synthase, animal type: FASN; mitochondrial enoyl-[acyl-carrier protein] reductase / trans-2-enoyl-CoA reductase: MECR.
(9) Hexanoyl-[acp] + Malonyl-[acyl-carrier protein] => 3-Oxooctanoyl-[acp]. Hexanoyl-[acp] + Malonyl-[acyl-carrier protein] <=> 3-Oxooctanoyl-[acp] + CO2 + Acyl-carrier protein (R04957, EC 2.3.1.179, 2.3.1.85). Catalysed by fatty acid synthase, animal type: FASN; 3-oxoacyl-[acyl-carrier-protein] synthase II: OXSM.
(10) 3-Oxooctanoyl-[acp] <=> (3R)-3-Hydroxyoctanoyl-[acyl-carrier protein]. (3R)-3-Hydroxyoctanoyl-[acyl-carrier protein] + NADP+ <=> 3-Oxooctanoyl-[acp] + NADPH + H+ (R04536, EC 2.3.1.85, 1.1.1.-). Catalysed by fatty acid synthase, animal type: FASN; carbonyl reductase 4 / 3-oxoacyl-[acyl-carrier protein] reductase beta subunit: CBR4.
(11) (3R)-3-Hydroxyoctanoyl-[acyl-carrier protein] <=> trans-Oct-2-enoyl-[acp]. (3R)-3-Hydroxyoctanoyl-[acyl-carrier protein] <=> trans-Oct-2-enoyl-[acp] + H2O (R04537, EC 2.3.1.85, 4.2.1.-). Catalysed by fatty acid synthase, animal type: FASN; 3-hydroxyacyl-thioester dehydratase, animal type: HTD2.
(12) trans-Oct-2-enoyl-[acp] <=> Octanoyl-[acp]. Octanoyl-[acp] + NADP+ <=> trans-Oct-2-enoyl-[acp] + NADPH + H+ (R04959, EC 2.3.1.85, 1.3.1.-). Catalysed by fatty acid synthase, animal type: FASN; mitochondrial enoyl-[acyl-carrier protein] reductase / trans-2-enoyl-CoA reductase: MECR.
(13) Octanoyl-[acp] + Malonyl-[acyl-carrier protein] => 3-Oxodecanoyl-[acp]. Octanoyl-[acp] + Malonyl-[acyl-carrier protein] <=> 3-Oxodecanoyl-[acp] + CO2 + Acyl-carrier protein (R04960, EC 2.3.1.179, 2.3.1.85). Catalysed by fatty acid synthase, animal type: FASN; 3-oxoacyl-[acyl-carrier-protein] synthase II: OXSM.
(14) 3-Oxodecanoyl-[acp] <=> (3R)-3-Hydroxydecanoyl-[acyl-carrier protein]. (3R)-3-Hydroxydecanoyl-[acyl-carrier protein] + NADP+ <=> 3-Oxodecanoyl-[acp] + NADPH (R04534, EC 2.3.1.85, 1.1.1.-). Catalysed by fatty acid synthase, animal type: FASN; carbonyl reductase 4 / 3-oxoacyl-[acyl-carrier protein] reductase beta subunit: CBR4.
(15) (3R)-3-Hydroxydecanoyl-[acyl-carrier protein] <=> trans-Dec-2-enoyl-[acp]. (3R)-3-Hydroxydecanoyl-[acyl-carrier protein] <=> trans-Dec-2-enoyl-[acp] + H2O (R04535, EC 2.3.1.85, 4.2.1.-). Catalysed by fatty acid synthase, animal type: FASN; 3-hydroxyacyl-thioester dehydratase, animal type: HTD2.
(16) trans-Dec-2-enoyl-[acp] <=> Decanoyl-[acp]. Decanoyl-[acp] + NADP+ <=> trans-Dec-2-enoyl-[acp] + NADPH + H+ (R04962, EC 2.3.1.85, 1.3.1.-). Catalysed by fatty acid synthase, animal type: FASN; mitochondrial enoyl-[acyl-carrier protein] reductase / trans-2-enoyl-CoA reductase: MECR.
(17) Decanoyl-[acp] + Malonyl-[acyl-carrier protein] => 3-Oxododecanoyl-[acp]. Decanoyl-[acp] + Malonyl-[acyl-carrier protein] <=> 3-Oxododecanoyl-[acp] + CO2 + Acyl-carrier protein (R04963, EC 2.3.1.179, 2.3.1.85). Catalysed by fatty acid synthase, animal type: FASN; 3-oxoacyl-[acyl-carrier-protein] synthase II: OXSM.
(18) 3-Oxododecanoyl-[acp] <=> (3R)-3-Hydroxydodecanoyl-[acyl-carrier protein]. (3R)-3-Hydroxydodecanoyl-[acyl-carrier protein] + NADP+ <=> 3-Oxododecanoyl-[acp] + NADPH + H+ (R04964, EC 2.3.1.85, 1.1.1.-). Catalysed by fatty acid synthase, animal type: FASN; carbonyl reductase 4 / 3-oxoacyl-[acyl-carrier protein] reductase beta subunit: CBR4.
(19) (3R)-3-Hydroxydodecanoyl-[acyl-carrier protein] <=> trans-Dodec-2-enoyl-[acp]. (3R)-3-Hydroxydodecanoyl-[acyl-carrier protein] <=> trans-Dodec-2-enoyl-[acp] + H2O (R04965, EC 2.3.1.85, 4.2.1.-). Catalysed by fatty acid synthase, animal type: FASN; 3-hydroxyacyl-thioester dehydratase, animal type: HTD2.
(20) trans-Dodec-2-enoyl-[acp] <=> Dodecanoyl-[acyl-carrier protein]. Dodecanoyl-[acyl-carrier protein] + NADP+ <=> trans-Dodec-2-enoyl-[acp] + NADPH + H+ (R04725, EC 2.3.1.85, 1.3.1.-). Catalysed by fatty acid synthase, animal type: FASN; mitochondrial enoyl-[acyl-carrier protein] reductase / trans-2-enoyl-CoA reductase: MECR.
(21) Dodecanoyl-[acyl-carrier protein] + Malonyl-[acyl-carrier protein] => 3-Oxotetradecanoyl-[acp]. Dodecanoyl-[acyl-carrier protein] + Malonyl-[acyl-carrier protein] <=> 3-Oxotetradecanoyl-[acp] + CO2 + Acyl-carrier protein (R04726, EC 2.3.1.179, 2.3.1.85). Catalysed by fatty acid synthase, animal type: FASN; 3-oxoacyl-[acyl-carrier-protein] synthase II: OXSM.
(22) 3-Oxotetradecanoyl-[acp] <=> (3R)-3-Hydroxytetradecanoyl-[acyl-carrier protein]. (3R)-3-Hydroxytetradecanoyl-[acyl-carrier protein] + NADP+ <=> 3-Oxotetradecanoyl-[acp] + NADPH + H+ (R04566, EC 2.3.1.85, 1.1.1.-). Catalysed by fatty acid synthase, animal type: FASN; carbonyl reductase 4 / 3-oxoacyl-[acyl-carrier protein] reductase beta subunit: CBR4.
(23) (3R)-3-Hydroxytetradecanoyl-[acyl-carrier protein] <=> trans-Tetradec-2-enoyl-[acp]. (3R)-3-Hydroxytetradecanoyl-[acyl-carrier protein] <=> trans-Tetradec-2-enoyl-[acp] + H2O (R04568, EC 2.3.1.85, 4.2.1.-). Catalysed by fatty acid synthase, animal type: FASN; 3-hydroxyacyl-thioester dehydratase, animal type: HTD2.
(24) trans-Tetradec-2-enoyl-[acp] <=> Tetradecanoyl-[acp]. Tetradecanoyl-[acp] + NADP+ <=> trans-Tetradec-2-enoyl-[acp] + NADPH + H+ (R04967, EC 2.3.1.85, 1.3.1.-). Catalysed by fatty acid synthase, animal type: FASN; mitochondrial enoyl-[acyl-carrier protein] reductase / trans-2-enoyl-CoA reductase: MECR.
(25) Tetradecanoyl-[acp] + Malonyl-[acyl-carrier protein] => 3-Oxohexadecanoyl-[acp]. Tetradecanoyl-[acp] + Malonyl-[acyl-carrier protein] <=> 3-Oxohexadecanoyl-[acp] + CO2 + Acyl-carrier protein (R04968, EC 2.3.1.179, 2.3.1.85). Catalysed by fatty acid synthase, animal type: FASN; 3-oxoacyl-[acyl-carrier-protein] synthase II: OXSM.
(26) 3-Oxohexadecanoyl-[acp] <=> (3R)-3-Hydroxypalmitoyl-[acyl-carrier protein]. (3R)-3-Hydroxypalmitoyl-[acyl-carrier protein] + NADP+ <=> 3-Oxohexadecanoyl-[acp] + NADPH + H+ (R04543, EC 2.3.1.85, 1.1.1.-). Catalysed by fatty acid synthase, animal type: FASN; carbonyl reductase 4 / 3-oxoacyl-[acyl-carrier protein] reductase beta subunit: CBR4.
(27) (3R)-3-Hydroxypalmitoyl-[acyl-carrier protein] <=> trans-Hexadec-2-enoyl-[acp]. (3R)-3-Hydroxypalmitoyl-[acyl-carrier protein] <=> trans-Hexadec-2-enoyl-[acp] + H2O (R04544, EC 2.3.1.85, 4.2.1.-). Catalysed by fatty acid synthase, animal type: FASN; 3-hydroxyacyl-thioester dehydratase, animal type: HTD2.
(28) trans-Hexadec-2-enoyl-[acp] <=> Hexadecanoyl-[acp]. Hexadecanoyl-[acp] + NADP+ <=> trans-Hexadec-2-enoyl-[acp] + NADPH + H+ (R04970, EC 2.3.1.85, 1.3.1.-). Catalysed by fatty acid synthase, animal type: FASN; mitochondrial enoyl-[acyl-carrier protein] reductase / trans-2-enoyl-CoA reductase: MECR.

Reaction sequence 2:
(1) Acetyl-CoA <=> Malonyl-CoA. ATP + Acetyl-CoA + HCO3- <=> ADP + Orthophosphate + Malonyl-CoA (R00742, EC 6.4.1.2). Catalysed by acetyl-CoA carboxylase / biotin carboxylase 2: ACACB (116839462); acetyl-CoA carboxylase / biotin carboxylase 1: ACACA (116824228).
(2) Malonyl-CoA => Malonyl-[acyl-carrier protein]. Malonyl-CoA + Acyl-carrier protein <=> CoA + Malonyl-[acyl-carrier protein] (R01626, EC 2.3.1.39, 2.3.1.85). Catalysed by [acyl-carrier-protein] S-malonyltransferase: MCAT (116814691); fatty acid synthase, animal type: FASN.
(3) From the substrate of step 1: Acetyl-CoA => Acetyl-[acyl-carrier protein]. Acetyl-CoA + Acyl-carrier protein <=> CoA + Acetyl-[acyl-carrier protein] (R01624, EC 2.3.1.85). Catalysed by fatty acid synthase, animal type: FASN.
(4) Acetyl-[acyl-carrier protein] + Malonyl-[acyl-carrier protein] => Acetoacetyl-[acp]. Reaction R04355 (FASN, OXSM), as in step 1 of reaction sequence 1.

Further reactions:
Hexadecanoic acid => Palmitoyl-CoA. ATP + Hexadecanoic acid + CoA <=> AMP + Palmitoyl-CoA + Diphosphate (R01280, EC 6.2.1.3). Catalysed by long-chain-fatty-acid---CoA ligase: ACSL6 (116818325), ACSL4 (116829391), ACSL3 (116829962), ACSL5 (116832682), ACSL1 (116836646); long-chain-fatty-acid---CoA ligase: ACSBG1 (116815038), ACSBG2 (116828204).
Acyl-[acyl-carrier protein] + Malonyl-[acyl-carrier protein] => 3-Oxoacyl-[acyl-carrier protein]. Acyl-[acyl-carrier protein] + Malonyl-[acyl-carrier protein] <=> 3-Oxoacyl-[acyl-carrier protein] + CO2 + Acyl-carrier protein (R02768, EC 2.3.1.179). Catalysed by 3-oxoacyl-[acyl-carrier-protein] synthase II: OXSM.
3-Oxoacyl-[acyl-carrier protein] <=> (3R)-3-Hydroxyacyl-[acyl-carrier protein]. (3R)-3-Hydroxyacyl-[acyl-carrier protein] + NADP+ <=> 3-Oxoacyl-[acyl-carrier protein] + NADPH + H+ (R02767, EC 1.1.1.-). Catalysed by carbonyl reductase 4 / 3-oxoacyl-[acyl-carrier protein] reductase beta subunit: CBR4.
(3R)-3-Hydroxyacyl-[acyl-carrier protein] <=> trans-2,3-Dehydroacyl-[acyl-carrier protein]. (3R)-3-Hydroxyacyl-[acyl-carrier protein] <=> trans-2,3-Dehydroacyl-[acyl-carrier protein] + H2O (R10208, EC 4.2.1.-). Catalysed by 3-hydroxyacyl-thioester dehydratase, animal type: HTD2.
trans-2,3-Dehydroacyl-[acyl-carrier protein] <=> Acyl-[acyl-carrier protein]. Acyl-[acyl-carrier protein] + NADP+ <=> trans-2,3-Dehydroacyl-[acyl-carrier protein] + NADPH + H+ (R01404, EC 1.3.1.-). Catalysed by fatty acid synthase, animal type: FASN; mitochondrial enoyl-[acyl-carrier protein] reductase / trans-2-enoyl-CoA reductase: MECR.
Hexadecanoyl-[acp] + Malonyl-[acyl-carrier protein] => 3-Oxostearoyl-[acp]. Hexadecanoyl-[acp] + Malonyl-[acyl-carrier protein] <=> 3-Oxostearoyl-[acp] + Acyl-carrier protein + CO2 (R07762, EC 2.3.1.179). Catalysed by 3-oxoacyl-[acyl-carrier-protein] synthase II: OXSM.
Octanoyl-[acp] => Octanoic acid. Octanoyl-[acp] + H2O <=> Acyl-carrier protein + Octanoic acid (R08157, EC 3.1.2.21). Catalysed by medium-chain acyl-[acyl-carrier-protein] hydrolase: OLAH (116840020).
Decanoyl-[acp] => Decanoic acid. Decanoyl-[acp] + H2O <=> Acyl-carrier protein + Decanoic acid (R08158, EC 3.1.2.21). Catalysed by medium-chain acyl-[acyl-carrier-protein] hydrolase: OLAH.
Dodecanoyl-[acyl-carrier protein] => Dodecanoic acid. Dodecanoyl-[acyl-carrier protein] + H2O <=> Acyl-carrier protein + Dodecanoic acid (R04014, EC 3.1.2.21). Catalysed by medium-chain acyl-[acyl-carrier-protein] hydrolase: OLAH.
Tetradecanoyl-[acp] => Tetradecanoic acid. Tetradecanoyl-[acp] + H2O <=> Acyl-carrier protein + Tetradecanoic acid (R08159, EC 3.1.2.14). Catalysed by fatty acid synthase, animal type: FASN.
Hexadecanoyl-[acp] => Hexadecanoic acid. Hexadecanoyl-[acp] + H2O <=> Acyl-carrier protein + Hexadecanoic acid (R01706, EC 2.3.1.85). Catalysed by fatty acid synthase, animal type: FASN.
Malonyl-CoA + Acetyl-CoA => Long-chain fatty acid. Acetyl-CoA + n Malonyl-CoA + 2n NADPH + 2n H+ <=> Long-chain fatty acid + n CO2 + 2n NADP+ + (n+1) CoA + n H2O (R05188, EC 2.3.1.85). Catalysed by fatty acid synthase, animal type: FASN.
Long-chain fatty acid => Long-chain acyl-CoA. ATP + Long-chain fatty acid + CoA <=> AMP + Diphosphate + Long-chain acyl-CoA (R00390, EC 6.2.1.3). Catalysed by long-chain-fatty-acid---CoA ligase: ACSL6, ACSL4, ACSL3, ACSL5, ACSL1; long-chain-fatty-acid---CoA ligase: ACSBG1, ACSBG2.
Malonate => Malonyl-CoA. ATP + Malonate + CoA <=> AMP + Diphosphate + Malonyl-CoA (R12300, EC 6.2.1.76, 6.2.1.-). Catalysed by malonyl-CoA/methylmalonyl-CoA synthetase: ACSF3 (116815661).
Long-chain acyl-[acyl-carrier protein] => Long-chain fatty acid. Long-chain acyl-[acyl-carrier protein] + H2O <=> Acyl-carrier protein + Long-chain fatty acid (R12329, EC 3.1.2.21). Catalysed by medium-chain acyl-[acyl-carrier-protein] hydrolase: OLAH.

Other genes on the map:
HSD17B8 (116829514): (3R)-3-hydroxyacyl-CoA dehydrogenase [K13370; EC 1.1.1.62, 1.1.1.239]

The pathway described above: Fatty acid biosynthesis - Chelonoidis abingdonii (Abingdon island giant tortoise)
KEGG pathway cabi00061
Class: Metabolism > Lipid metabolism

Modules complete in this genome:
beta-Oxidation, acyl-CoA synthesis (M00086)
Fatty acid biosynthesis, initiation (M00082)
Fatty acid biosynthesis, elongation (M00083)
Fatty acid biosynthesis in mitochondria, animals (M00873)
